Organism: Porphyromonas catoniae ATCC 51270. Proteins placed by automatic annotation (unreviewed entries).

Sub-pathway: dimethylallyl diphosphate from (2E)-4-hydroxy-3-methylbutenyl diphosphate
Step 1 of 1: 4-hydroxy-3-methylbut-2-enyl diphosphate reductase (EC 1.17.7.4). Genes: ispH (HMPREF0636_0901, Z4WWA0)
  dimethylallyl diphosphate + 2 oxidized [2Fe-2S]-[ferredoxin] + H2O = (2E)-4-hydroxy-3-methylbut-2-enyl diphosphate + 2 reduced [2Fe-2S]-[ferredoxin] + 2 H(+) [RHEA:24825]
  isopentenyl diphosphate + 2 oxidized [2Fe-2S]-[ferredoxin] + H2O = (2E)-4-hydroxy-3-methylbut-2-enyl diphosphate + 2 reduced [2Fe-2S]-[ferredoxin] + 2 H(+) [RHEA:24488]

Pathway: dimethylallyl diphosphate biosynthesis (isoprenoid biosynthesis) in Porphyromonas catoniae ATCC 51270.
